Pathway: Pantothenate and CoA biosynthesis - Affinirhizobium gouqiense SSA5.23
KEGG pathway agou00770
Organism: Affinirhizobium gouqiense SSA5.23
The steps and any description are KEGG's general ones. This genome's genes are matched to them by orthology.
Only part of this genome's gene assignments is listed here.
Class: Metabolism > Metabolism of cofactors and vitamins

Reactions:
- Pantetheine 4'-phosphate <=> Dephospho-CoA. ATP + Pantetheine 4'-phosphate <=> Diphosphate + Dephospho-CoA (R03035, EC 2.7.7.3). Catalysed by pantetheine-phosphate adenylyltransferase: coaD (QTJ18_13235).
- Pantothenate => D-4'-Phosphopantothenate. ATP + Pantothenate <=> ADP + D-4'-Phosphopantothenate (R03018, EC 2.7.1.33). Catalysed by type I pantothenate kinase: coaA (QTJ18_21885).
- Pantetheine 4'-phosphate <=> Dephospho-CoA. Dephospho-CoA + H2O <=> Pantetheine 4'-phosphate + AMP (R03036, EC 3.6.1.9). Catalysed by nucleoside triphosphate diphosphatase: mazG (QTJ18_12610).
- Pyruvate => (S)-2-Acetolactate. (S)-2-Acetolactate + CO2 <=> 2 Pyruvate (R00226, EC 2.2.1.6). Catalysed by acetolactate synthase I/II/III large subunit: QTJ18_15130; acetolactate synthase I/III small subunit: ilvN (QTJ18_15125).
- 5,6-Dihydrouracil <=> Uracil. 5,6-Dihydrouracil + NAD+ <=> Uracil + NADH + H+ (R00977, EC 1.3.1.1). Catalysed by dihydropyrimidine dehydrogenase (NAD+) subunit PreA: preA (QTJ18_16915).
- Pantetheine => Pantetheine 4'-phosphate. ATP + Pantetheine <=> ADP + Pantetheine 4'-phosphate (R02971, EC 2.7.1.33). Catalysed by type I pantothenate kinase: coaA.
- N-((R)-Pantothenoyl)-L-cysteine => (R)-4'-Phosphopantothenoyl-L-cysteine. ATP + N-((R)-Pantothenoyl)-L-cysteine <=> ADP + (R)-4'-Phosphopantothenoyl-L-cysteine (R04391, EC 2.7.1.33). Catalysed by type I pantothenate kinase: coaA.
